# Protein modification > phosphorylation > TKL protein kinase superfamily > protein kinase (DUF26)

Organism: Beta vulgaris subsp. vulgaris
Source: MapMan bin assignment (MapMan store resource 534)

Genes assigned to this bin (5):
bv_014060_jzds, bv8_187300_ozks, bv9_220860_trmt, bv6_146960_quca, bv8_186780_wqey

Identifier: 18.4.1.17
Parent bin: Protein modification > phosphorylation > TKL protein kinase superfamily
